# Steroid degradation - Polyangium aurulentum
KEGG pathway pauu00984
Organism: Polyangium aurulentum (Prokaryotes > Bacteria > Myxococcota > Polyangium)
Derived from the reference map by orthology, which does not show that the pathway is active here.
Class: Metabolism > Xenobiotics biodegradation and metabolism

[Reactions]
- Cholest-4-en-3-one => Delta4-Dafachronic acid. Cholest-4-en-3-one + 6 Reduced ferredoxin + 6 H+ + 3 Oxygen <=> Delta4-Dafachronic acid + 6 Oxidized ferredoxin + 4 H2O (R11357, EC 1.14.15.29). Catalysed by cholest-4-en-3-one 26-monooxygenase: E8A73_015680.
- 3-[(3aS,4S,5R,7aS)-5-Hydroxy-7a-methyl-1-oxooctahydro-1H-inden-4-yl]-3-oxopropanoyl-CoA => Acetyl-CoA + (3aS,4S,5R,7aS)-5-Hydroxy-7a-methyl-1-oxooctahydro-1H-indene-4-carboxyl-CoA. 3-[(3aS,4S,5R,7aS)-5-Hydroxy-7a-methyl-1-oxooctahydro-1H-inden-4-yl]-3-oxopropanoyl-CoA + CoA <=> (3aS,4S,5R,7aS)-5-Hydroxy-7a-methyl-1-oxooctahydro-1H-indene-4-carboxyl-CoA + Acetyl-CoA (R13479, EC 2.3.1.16). Catalysed by acetyl-CoA acyltransferase: E8A73_002865, E8A73_047660.
- 9-Carboxy-6-methyl-3,7-dioxononanoyl-CoA => Acetyl-CoA + 7-Carboxy-4-methyl-5-oxoheptanoyl-CoA. 9-Carboxy-6-methyl-3,7-dioxononanoyl-CoA + CoA <=> 7-Carboxy-4-methyl-5-oxoheptanoyl-CoA + Acetyl-CoA (R13483, EC 2.3.1.16). Catalysed by acetyl-CoA acyltransferase: E8A73_002865, E8A73_047660.
- (25R)-3-Oxocholest-4-en-26-oyl-CoA <=> (25S)-3-Oxocholest-4-en-26-oyl-CoA (R13462, EC 5.1.99.4). Catalysed by alpha-methylacyl-CoA racemase: E8A73_026825.
- 3,24-Dioxocholest-4-en-26-oyl-CoA => Propanoyl-CoA + 3-Oxochol-4-en-24-oyl-CoA. 3,24-Dioxocholest-4-en-26-oyl-CoA + CoA <=> 3-Oxochol-4-en-24-oyl-CoA + Propanoyl-CoA (R13467, EC 2.3.1.16). Catalysed by acetyl-CoA acyltransferase: E8A73_002865, E8A73_047660.
- 3,22-Dioxochol-4-en-24-oyl-CoA => Acetyl-CoA + 3-Oxopregnene-20-carboxyl-CoA. 3,22-Dioxochol-4-en-24-oyl-CoA + CoA <=> 3-Oxopregnene-20-carboxyl-CoA + Acetyl-CoA (R13471, EC 2.3.1.16). Catalysed by acetyl-CoA acyltransferase: E8A73_002865, E8A73_047660.
